(R)-pantothenate biosynthesis in Candidatus Gullanella endobia

Class: Cofactor biosynthesis. Proteins placed by automatic annotation (unreviewed entries).

Sub-pathway: (R)-pantoate from 3-methyl-2-oxobutanoate
Step 1 of 2: 3-methyl-2-oxobutanoate hydroxymethyltransferase (EC 2.1.2.11). Genes: panB (FVIR_GE00480, A0A143WRI6)
  (6R)-5,10-methylene-5,6,7,8-tetrahydrofolate + 3-methyl-2-oxobutanoate + H2O = 2-dehydropantoate + (6S)-5,6,7,8-tetrahydrofolate [RHEA:11824]
